chlorogenic acid biosynthesis I

Organism: Prunus persica
Source: PpersicaCyc enzyme list, placed on PMN pathways by enzyme name (computationally predicted pathway/genome database)

Identifier: PWY-6039
Pathway class: Cinnamate Biosynthesis
Linked pathways: (E)-4-coumaroyl-CoA -> phenylpropanoid biosynthesis, initial reactions
Evidence in the reference record: computational

Summary (from the reference record of this pathway):
Chlorogenic acids (CGAs) are a group of soluble phenolic compounds that are produced by a variety of plants, including Coffea canephora (robusta coffee). CGAs include esters formed between certain hydroxycinnamic acids and quinate or its derivative shikimate. The most common CGA compound is 5-caffeoylquinate (5-CQA) [PMID 17333503]. Other main groups of CGAs identified in green coffee beans include other CQA isomers, as well as dicaffeoylquinic and feruloylquinic acid isomers [PMID 12861362]. CGAs fulfil various physiological roles in plants. For example, they are known to be involved in the protection of plants from abiotic stresses such as UV damage and in increased resistance to bacterial infections [PMID 15107863]. Biosynthesis of 5-CQA can be catalyzed by the cytochrome P450 enzyme, CYP98A36. However, that enzyme can only hydroxylate the chlorogenic acid precursor 4-coumaroyl quinate. Another enzyme, CYP98A35, is able to metabolize both 4-coumaroyl quinate and 4-coumaroylshikimate with the same efficiency. CGA biosynthesis and accumulation occurred mainly in the shoot tip and in the phloem of the vascular bundles. The biosynthetic activity of chlorogenic acids was clearly reduced in ripening and ripe seeds, especially in Coffea canephora [PMID 18069248]. An alternate pathway for CGA biosynthesis is described in chlorogenic acid biosynthesis II.

Steps:
1. L-quinate + (E)-4-coumaroyl-CoA => trans-5-O-(4-coumaroyl)-D-quinate + coenzyme A (EC 2.3.1.133; RXN-2601)
   no enzyme is linked to this step in the database
2. shikimate + (E)-4-coumaroyl-CoA => 4-coumaroylshikimate + coenzyme A (EC 2.3.1.133; 2.3.1.133-RXN)
   enzyme: shikimate O-hydroxycinnamoyltransferase, encoded by Prupe.2G298600, Prupe.1G432400, Prupe.1G432300, Prupe.6G286700, Prupe.2G246800, Prupe.6G271700, Prupe.7G130400, Prupe.7G130300, Prupe.7G129900, Prupe.7G130200, Prupe.7G130100, Prupe.7G130500, Prupe.7G130700, Prupe.8G200500, Prupe.7G130800, Prupe.3G101900, Prupe.3G100800, Prupe.3G101000, Prupe.3G101400
3. 4-coumaroylshikimate + NADPH + dioxygen + H+ => 5-O-caffeoylshikimate + NADP+ + H2O (EC 1.14.13.36; RXN-2581)
   enzyme: p-coumaroyl ester 3'-hydroxylase, encoded by Prupe.8G046400
4. 5-O-caffeoylshikimate + coenzyme A => (E)-caffeoyl-CoA + shikimate (EC 2.3.1; RXN-2621)
   no enzyme is linked to this step in the database
5. H+ + trans-5-O-(4-coumaroyl)-D-quinate + dioxygen + NADPH => chlorogenate + H2O + NADP+ (EC 1.14.13.36; 1.14.13.36-RXN)
   enzyme: trans-5-O-(4-coumaroyl)-D-quinate,NADPH:oxygen oxidoreductase (3-hydroxylating), encoded by Prupe.8G046400
   follows step 1
6. chlorogenate + coenzyme A <=> (E)-caffeoyl-CoA + L-quinate (EC 2.3.1; RXN-2622)
   no enzyme is linked to this step in the database
7. S-adenosyl-L-methionine + (E)-caffeoyl-CoA => H+ + feruloyl-CoA + S-adenosyl-L-homocysteine (EC 2.1.1.104; CAFFEOYL-COA-O-METHYLTRANSFERASE-RXN)
   enzyme: caffeoyl-CoA O-methyltransferase, encoded by Prupe.7G131200, Prupe.7G214400, Prupe.8G128100, Prupe.7G214300, Prupe.4G148100
   follows step 4

Genes (25): Prupe.2G298600, Prupe.1G432400, Prupe.1G432300, Prupe.6G286700, Prupe.2G246800, Prupe.6G271700, Prupe.7G130400, Prupe.7G130300, Prupe.7G129900, Prupe.7G130200, Prupe.7G130100, Prupe.7G130500, Prupe.7G130700, Prupe.8G200500, Prupe.7G130800, Prupe.3G101900, Prupe.3G100800, Prupe.3G101000, Prupe.3G101400, Prupe.8G046400, Prupe.7G131200, Prupe.7G214400, Prupe.8G128100, Prupe.7G214300, Prupe.4G148100
